# Coenzyme metabolism > iron-sulfur cluster assembly machinery > cytosolic CIA system > assembly phase

Organism: Arabidopsis thaliana
Source: MapMan bin assignment (MapMan store resource 532)

Coenzyme metabolism > iron-sulfur cluster assembly machinery > cytosolic CIA system > assembly phase > electron donor complex (2):
- AT5G18400 (Cytokine-induced anti-apoptosis inhibitor 1, Fe-S biogenesi)
- AT3G02280 (Flavodoxin family protein)

Coenzyme metabolism > iron-sulfur cluster assembly machinery > cytosolic CIA system > assembly phase > scaffold protein (NBP35) (1):
NBP35

Coenzyme metabolism > iron-sulfur cluster assembly machinery > cytosolic CIA system > assembly phase > glutaredoxin maturation factor (GRXS17) (1):
GRXS17

Coenzyme metabolism > iron-sulfur cluster assembly machinery > cytosolic CIA system > assembly phase > redox-dependent regulator (BolA2) (1):
- AT5G09830 (BolA-like family protein)

Identifier: 7.11.3.1
Parent bin: Coenzyme metabolism > iron-sulfur cluster assembly machinery > cytosolic CIA system
Child terms with annotated genes: Coenzyme metabolism > iron-sulfur cluster assembly machinery > cytosolic CIA system > assembly phase > electron donor complex (2); Coenzyme metabolism > iron-sulfur cluster assembly machinery > cytosolic CIA system > assembly phase > scaffold protein (NBP35) (1); Coenzyme metabolism > iron-sulfur cluster assembly machinery > cytosolic CIA system > assembly phase > glutaredoxin maturation factor (GRXS17) (1); Coenzyme metabolism > iron-sulfur cluster assembly machinery > cytosolic CIA system > assembly phase > redox-dependent regulator (BolA2) (1)
